Chromatin organisation > chromatin structure > DNA bending > architectural protein (HMG-B)
Chenopodium quinoa, MapMan bin assignment (MapMan store resource 546)

Identifier: 12.1.3.1
Parent bin: Chromatin organisation > chromatin structure > DNA bending

Genes assigned to this bin (13):
- aur62036749-ra
- aur62040822-ra
- aur62023759-ra
- aur62019814-ra
- aur62039337-ra
- aur62010814-ra
- aur62035132-ra
- aur62002429-ra
- aur62013853-ra
- aur62018594-ra
- aur62032906-ra
- aur62020824-ra
- aur62017747-ra
